# Protein biosynthesis > translation initiation > Pre-Initiation Complex (PIC) module > eIF2 Met-tRNA binding factor activity > eIF2-GDP recycling complex (eIF2B)

Organism: Quercus lobata
Source: MapMan bin assignment (PLAZA 5.0)

Protein biosynthesis > translation initiation > Pre-Initiation Complex (PIC) module > eIF2 Met-tRNA binding factor activity > eIF2-GDP recycling complex (eIF2B) > component eIF2B-alpha (1):
LOC115992565

Protein biosynthesis > translation initiation > Pre-Initiation Complex (PIC) module > eIF2 Met-tRNA binding factor activity > eIF2-GDP recycling complex (eIF2B) > component eIF2B-beta (3):
- QL04p014453
- QL04p014818
- LOC115994918 (translation initiation factor eIF-2B subunit beta-like)

Protein biosynthesis > translation initiation > Pre-Initiation Complex (PIC) module > eIF2 Met-tRNA binding factor activity > eIF2-GDP recycling complex (eIF2B) > component eIF2B-gamma (1):
LOC115981033

Protein biosynthesis > translation initiation > Pre-Initiation Complex (PIC) module > eIF2 Met-tRNA binding factor activity > eIF2-GDP recycling complex (eIF2B) > component eIF2B-delta (2):
- LOC115963407 (NagB/RpiA/CoA transferase-like superfamily protein)
- LOC115975832 (NagB/RpiA/CoA transferase-like superfamily protein)

Protein biosynthesis > translation initiation > Pre-Initiation Complex (PIC) module > eIF2 Met-tRNA binding factor activity > eIF2-GDP recycling complex (eIF2B) > component eIF2B-epsilon (1):
LOC115980033

Identifier: 17.4.1.2.3
Parent bin: Protein biosynthesis > translation initiation > Pre-Initiation Complex (PIC) module > eIF2 Met-tRNA binding factor activity
Child terms with annotated genes: Protein biosynthesis > translation initiation > Pre-Initiation Complex (PIC) module > eIF2 Met-tRNA binding factor activity > eIF2-GDP recycling complex (eIF2B) > component eIF2B-alpha (1); Protein biosynthesis > translation initiation > Pre-Initiation Complex (PIC) module > eIF2 Met-tRNA binding factor activity > eIF2-GDP recycling complex (eIF2B) > component eIF2B-beta (3); Protein biosynthesis > translation initiation > Pre-Initiation Complex (PIC) module > eIF2 Met-tRNA binding factor activity > eIF2-GDP recycling complex (eIF2B) > component eIF2B-gamma (1); Protein biosynthesis > translation initiation > Pre-Initiation Complex (PIC) module > eIF2 Met-tRNA binding factor activity > eIF2-GDP recycling complex (eIF2B) > component eIF2B-delta (2); Protein biosynthesis > translation initiation > Pre-Initiation Complex (PIC) module > eIF2 Met-tRNA binding factor activity > eIF2-GDP recycling complex (eIF2B) > component eIF2B-epsilon (1)
